Pathway: alpha-Linolenic acid metabolism - Mycteria americana (wood stork)
KEGG pathway mame00592
Organism: Mycteria americana (wood stork) (Eukaryotes > Animals > Birds > other Neoaves)
Derived from the reference map by orthology, which does not show that the pathway is active here.
Only part of this genome's gene assignments is listed here.
Class: Metabolism > Lipid metabolism

Reactions:
OPC8-CoA => trans-2-Enoyl-OPC8-CoA. OPC8-CoA + FAD <=> trans-2-Enoyl-OPC8-CoA + FADH2 (R07888, EC 1.3.3.6). Catalysed by acyl-CoA oxidase: ACOX3 (142408919), ACOX1 (142417951).
3-Oxo-OPC8-CoA => OPC6-CoA. OPC6-CoA + Acetyl-CoA <=> CoA + 3-Oxo-OPC8-CoA (R07891, EC 2.3.1.16). Catalysed by acetyl-CoA acyltransferase 1: ACAA1 (142405242).
OPC6-CoA => trans-2-Enoyl-OPC6-CoA. OPC6-CoA + FAD <=> trans-2-Enoyl-OPC6-CoA + FADH2 (R07892, EC 1.3.3.6). Catalysed by acyl-CoA oxidase: ACOX3, ACOX1.
3-Oxo-OPC6-CoA => OPC4-CoA. OPC4-CoA + Acetyl-CoA <=> CoA + 3-Oxo-OPC6-CoA (R07895, EC 2.3.1.16). Catalysed by acetyl-CoA acyltransferase 1: ACAA1.
OPC4-CoA => trans-2-Enoyl-OPC4-CoA. OPC4-CoA + FAD <=> trans-2-Enoyl-OPC4-CoA + FADH2 (R07896, EC 1.3.3.6). Catalysed by acyl-CoA oxidase: ACOX3, ACOX1.
3-Oxo-OPC4-CoA => (+)-7-Isojasmonic acid CoA. (+)-7-Isojasmonic acid CoA + Acetyl-CoA <=> CoA + 3-Oxo-OPC4-CoA (R07899, EC 2.3.1.16). Catalysed by acetyl-CoA acyltransferase 1: ACAA1.
(9Z,12Z,15Z)-Octadecatrienoic acid => Stearidonic acid. (9Z,12Z,15Z)-Octadecatrienoic acid + Reduced acceptor + Oxygen <=> Stearidonic acid + Acceptor + 2 H2O (R07861, EC 1.14.19.-). Catalysed by acyl-CoA 6-desaturase (Delta-6 desaturase): 142410063.
Phosphatidylcholine => (9Z,12Z,15Z)-Octadecatrienoic acid. Phosphatidylcholine + H2O <=> 1-Acyl-sn-glycero-3-phosphocholine + (9Z,12Z,15Z)-Octadecatrienoic acid (R07859, EC 3.1.1.4). Catalysed by secretory phospholipase A2: 142404799, PLA2G12A (142409354), PLA2G12B (142410966), PLA2G10 (142416242), PLA2G3 (142416467), PLA2G1B (142416629), PROCA1 (142417258), 142418460, 142418461, 142418462, 142418688; phospholipase B1, membrane-associated: PLB1 (142407564); cytosolic phospholipase A2: PLA2G4F (142409733), 142409868; calcium-independent phospholipase A2: PLA2G6 (142409388).
